A KEGG organism pathway
Organism: Strigops habroptila (Kakapo) (Eukaryotes > Animals > Birds > Psittaciformes)
Projected from a reference pathway through KEGG orthologs, so not all of it need apply to this organism.

Reaction sequence 1:
1. Lactosylceramide => Globotriaosylceramide. UDP-D-galactose + Lactosylceramide <=> UDP + Globotriaosylceramide (R05960, EC 2.4.1.228). Catalysed by lactosylceramide 4-alpha-galactosyltransferase: 115605666, 115605746.
2. Globotriaosylceramide => Globoside. UDP-N-acetyl-D-galactosamine + Globotriaosylceramide <=> UDP + Globoside (R05962, EC 2.4.1.79). Catalysed by galactosylgalactosylglucosylceramide beta-D-acetylgalactosaminyltransferase: B3GALNT1 (115611651).

Further reactions:
iGb3-Cer => iGb4-Cer. UDP-N-acetyl-D-galactosamine + iGb3-Cer <=> UDP + iGb4-Cer (R11321, EC 2.4.1.79). Catalysed by galactosylgalactosylglucosylceramide beta-D-acetylgalactosaminyltransferase: B3GALNT1.
iGb4-Cer => (Gal)2 (GalNAc)2 (Glc)1 (Cer)1. UDP-N-acetyl-D-galactosamine + iGb4-Cer <=> UDP + G02977 (R11322, EC 2.4.1.88). Catalysed by globoside alpha-N-acetylgalactosaminyltransferase: 115617122.
Globotriaosylceramide => Lactosylceramide. H2O + Globotriaosylceramide <=> D-Galactose + Lactosylceramide (R05961, EC 3.2.1.22). Catalysed by alpha-galactosidase: GLA (115612608).
Globoside => Globotriaosylceramide. H2O + Globoside <=> N-Acetyl-D-galactosamine + Globotriaosylceramide (R05963, EC 3.2.1.52). Catalysed by hexosaminidase: HEXB (115600992), HEXA (115612422).
Globoside => Galactosylgloboside. UDP-D-galactose + Globoside <=> UDP + Galactosylgloboside (R05964, EC 2.4.1.-). Catalysed by beta-1,3-galactosyltransferase 5: B3GALT5 (115603914).
(Gal)4 (GalNAc)1 (Glc)1 (GlcNAc)1 (Cer)1 => (Gal)4 (GalNAc)1 (Glc)1 (GlcNAc)1 (LFuc)1 (Cer)1. GDP-L-fucose + G00103 <=> GDP + G00104 (R05904, EC 2.4.1.152). Catalysed by 4-galactosyl-N-acetylglucosaminide 3-alpha-L-fucosyltransferase: FUT9 (115609621).
Galactosylgloboside => Monosialylgalactosylgloboside. CMP-N-acetylneuraminate + Galactosylgloboside <=> CMP + Monosialylgalactosylgloboside (R05967, EC 2.4.3.2). Catalysed by beta-galactoside alpha-2,3-sialyltransferase (sialyltransferase 4A): ST3GAL1 (115608134); beta-galactoside alpha-2,3-sialyltransferase (sialyltransferase 4B): 115619064.
Monosialylgalactosylgloboside => V3(NeuAc)2-Gb5Cer. Monosialylgalactosylgloboside + CMP-N-acetylneuraminate <=> V3(NeuAc)2-Gb5Cer + CMP (R13175, EC 2.4.3.8). Catalysed by alpha-N-acetylneuraminate alpha-2,8-sialyltransferase (sialyltransferase 8A): ST8SIA1 (115605291).
Globoside => Forssman antigen. UDP-N-acetyl-D-galactosamine + Globoside <=> UDP + Forssman antigen (R05965, EC 2.4.1.88). Catalysed by globoside alpha-N-acetylgalactosaminyltransferase: 115617122.
Forssman antigen => Globoside. H2O + Forssman antigen <=> N-Acetyl-D-galactosamine + Globoside (R05966, EC 3.2.1.49). Catalysed by alpha-N-acetylgalactosaminidase: NAGA (115605354).
Globoside => IV4-alpha-Gal-Gb4Cer. UDP-D-galactose + Globoside <=> UDP + IV4-alpha-Gal-Gb4Cer (R11376, EC 2.4.1.228). Catalysed by lactosylceramide 4-alpha-galactosyltransferase: 115605666, 115605746.
IV4-alpha-Gal-Gb4Cer => NORint. UDP-N-acetyl-D-galactosamine + IV4-alpha-Gal-Gb4Cer <=> UDP + NORint (R11379, EC 2.4.1.79). Catalysed by galactosylgalactosylglucosylceramide beta-D-acetylgalactosaminyltransferase: B3GALNT1.
NORint => NOR2 antigen. UDP-D-galactose + NORint <=> UDP + NOR2 antigen (R11377, EC 2.4.1.228). Catalysed by lactosylceramide 4-alpha-galactosyltransferase: 115605666, 115605746.

The pathway described above: Glycosphingolipid biosynthesis - globo and isoglobo series - Strigops habroptila (Kakapo)
KEGG pathway shab00603
Class: Metabolism > Glycan biosynthesis and metabolism

Modules complete in this genome:
Glycosphingolipid biosynthesis, globo-series, LacCer => Gb4Cer (M00068)
